Vesicle trafficking > ER export trafficking > Coat protein II (COPII) coatomer machinery > coat protein complex > Sec23/24 cargo adaptor subcomplex > component Sec23
Citrus clementina, MapMan bin assignment (PLAZA 5.0)

Identifier: 22.1.1.1.3.1
Parent bin: Vesicle trafficking > ER export trafficking > Coat protein II (COPII) coatomer machinery > coat protein complex > Sec23/24 cargo adaptor subcomplex

Genes assigned to this bin (3):
- LOC18033324 (protein transport protein SEC23)
- LOC18033363 (protein transport protein SEC23)
- LOC18046922 (protein transport protein SEC23)
